Path2Models BMID000000142767: Fluorobenzoate degradation
Organism: Burkholderia phenoliruptrix BR3459a
14 reactions and 13 genes.
The model assigns no subsystems; reactions are grouped by the KEGG pathway of their KEGG reaction, so a group may be only a fragment of its pathway. Arrows are two-way because the pipeline did not curate directions.

- H2O + 5-Fluoromuconolactone <-> 2 H(+) + maleylacetate + fluoride in the intracellular. 5-fluoromuconolactone lactonohydrolase (EC 3.1.1.45), encoded by BUPH_01245 or BUPH_01514 or BUPH_04024. KEGG R08120.
- H2O + 4-Fluoromuconolactone <-> 2 H(+) + maleylacetate + fluoride in the intracellular. 4-fluoromuconolactone lactonohydrolase (EC 3.1.1.45), encoded by BUPH_01245 or BUPH_01514 or BUPH_04024. KEGG R08121.
- 2 H(+) + 2-fluoromuconate <-> dioxygen + 3-fluorocatechol in the intracellular. 3-fluorocatechol:oxygen 1,2-oxidoreductase (EC 1.13.11.1), encoded by BUPH_01847 or BUPH_02467 or BUPH_04515. KEGG R08114.
- H(+) + NAD(+) + 3-Fluorocyclohexadiene-cis,cis-1,2-diol-1-carboxylate <-> H(+) + NADH(2-) + CO(2) + 3-fluorocatechol in the intracellular. 3-fluorocyclohexadiene-cis,cis-1,2-diol-1-carboxylate:NAD+oxidoreductase (decarboxylating) (EC 1.3.1.25), encoded by BUPH_01851. KEGG R08111.
- H(+) + NAD(+) + 4-Fluorocyclohexadiene-cis,cis-1,2-diol-1-carboxylate <-> H(+) + NADH(2-) + CO(2) + 4-Fluorocatechol in the intracellular. 4-fluorocyclohexadiene-cis,cis-1,2-diol-1-carboxylate:NAD+oxidoreductase (decarboxylating) (EC 1.3.1.25), encoded by BUPH_01851. KEGG R08113.
- H(+) + NAD(+) + 5-Fluorocyclohexadiene-cis,cis-1,2-diol-1-carboxylate <-> H(+) + NADH(2-) + CO(2) + 4-Fluorocatechol in the intracellular. 5-Fluorocyclohexadiene-cis,cis-1,2-diol-1-carboxylate:NAD+oxidoreductase (decarboxylating) (EC 1.3.1.25), encoded by BUPH_01851. KEGG R08112.
- 2 H(+) + 3-Fluoro-cis,cis-muconate <-> dioxygen + 4-Fluorocatechol in the intracellular. 4-fluorocatechol:oxygen 1,2-oxidoreductase (EC 1.13.11.1), encoded by BUPH_01847 or BUPH_02467 or BUPH_04515. KEGG R08115.
- H(+) + NADH(2-) + dioxygen + 3-fluorobenzoate <-> NAD(+) + 5-Fluorocyclohexadiene-cis,cis-1,2-diol-1-carboxylate in the intracellular. 3-fluorobenzoate,NADH:oxygen oxidoreductase (1,2-hydroxylating) (EC 1.14.12.10), encoded by BUPH_01848 or BUPH_01849 or BUPH_01850. KEGG R08109.
- H(+) + NADH(2-) + dioxygen + 4-fluorobenzoate <-> NAD(+) + 4-Fluorocyclohexadiene-cis,cis-1,2-diol-1-carboxylate in the intracellular. 4-fluorobenzoate,NADH:oxygen oxidoreductase (1,2-hydroxylating) (EC 1.14.12.10), encoded by BUPH_01848 or BUPH_01849 or BUPH_01850. KEGG R08110.
- H(+) + NADH(2-) + dioxygen + 2-fluorobenzoate <-> NAD(+) + 2-Fluorocyclohexadiene-cis,cis-1,2-diol-1-carboxylate in the intracellular. 2-fluorobenzoate,NADH:oxygen oxidoreductase (1,2-hydroxylating) (EC 1.14.12.10), encoded by BUPH_01848 or BUPH_01849 or BUPH_01850. KEGG R08100.
- H(+) + NADH(2-) + dioxygen + 2-fluorobenzoate <-> NAD(+) + 6-Fluorocyclohexadiene-cis,cis-1,2-diol-1-carboxylate in the intracellular. 2-fluorobenzoate,NADH:oxygen oxidoreductase (1,2-hydroxylating) (EC 1.14.12.10), encoded by BUPH_01848 or BUPH_01849 or BUPH_01850. KEGG R08101.
- H(+) + NADH(2-) + dioxygen + 3-fluorobenzoate <-> NAD(+) + 3-Fluorocyclohexadiene-cis,cis-1,2-diol-1-carboxylate in the intracellular. 3-fluorobenzoate,NADH:oxygen oxidoreductase (1,2-hydroxylating) (EC 1.14.12.10), encoded by BUPH_01848 or BUPH_01849 or BUPH_01850. KEGG R08108.
- H(+) + 3-Fluoro-cis,cis-muconate <-> 4-Fluoromuconolactone in the intracellular. 4-fluoromuconolactone lyase (decyclizing) (EC 5.5.1.1), encoded by BUPH_01845. KEGG R08116.
- H2O + 3,5-dibromo-4-oxidobenzonitrile(1-) <-> 3,5-Dibromo-4-hydroxybenzamide in the intracellular. 3,5-dibromo-4-hydroxybenzamide hydro-lyase (nitrile-forming) (EC 4.2.1.84), encoded by BUPH_01711 or BUPH_08137. KEGG R07780.